Protein modification > targeting peptide maturation > endomembrane system > site-1 protease (S1P)
Cucumis sativus, MapMan bin assignment (MapMan store resource 536)

Identifier: 18.11.1.2
Parent bin: Protein modification > targeting peptide maturation > endomembrane system

Genes assigned to this bin (1):
- csav3_1g024300
